DTDP-L-rhamnose biosynthesis in Nocardia mexicana

Class: Carbohydrate biosynthesis. Proteins placed by automatic annotation (unreviewed entries).

Member: dTDP-4-dehydrorhamnose 3,5-epimerase (EC 5.1.3.13). Genes: DFR68_101639 (A0A370HF14)
  dTDP-4-dehydro-6-deoxy-alpha-D-glucose = dTDP-4-dehydro-beta-L-rhamnose [RHEA:16969]
Other members. Genes: DFR68_103538 (A0A370HA86)
